Organism: Carica papaya
Source: MapMan bin assignment (PLAZA 5.0)

Subunit alpha (3):
Cpa.g.sc13.60, Cpa.g.sc3890.1, Cpa.g.sc79.50

Subunit beta (1):
Cpa.g.sc87.99

MapMan bin: RNA biosynthesis > RNA polymerase II-dependent transcription > transcription initiation > TFIIe basal transcription factor heterodimer
Identifier: 15.3.3.3
Parent bin: RNA biosynthesis > RNA polymerase II-dependent transcription > transcription initiation
Child terms with annotated genes: RNA biosynthesis > RNA polymerase II-dependent transcription > transcription initiation > TFIIe basal transcription factor heterodimer > subunit alpha (3); RNA biosynthesis > RNA polymerase II-dependent transcription > transcription initiation > TFIIe basal transcription factor heterodimer > subunit beta (1)
